Methylglyoxal Metabolism in Methylomarinum vadi IT 4
Subsystem of EMBL GEMs Methylomarinum vadi IT 4, a genome-scale metabolic model of Methylomarinum vadi IT 4. It holds 4 reactions and 5 genes.
The model file names no subsystems; reactions are grouped by the subsystem or pathway that their identifiers have in BiGG, VMH, KEGG or MetaCyc, so a group may be only a fragment of its pathway.

- Dihydroxyacetone phosphate -> Methylglyoxal + Phosphate in the cytosol. Methylglyoxal synthase (EC 4.2.3.3), spontaneous (no gene).
- H+ + Methylglyoxal + NADPH -> Acetol + NADP+ in the cytosol. Aldose reductase (methylglyoxal) (EC 1.1.1.-), encoded by WP_031433387.1 or WP_031434661.1.
- Reduced glutathione + Methylglyoxal -> (R)-S-Lactoylglutathione in the cytosol. Lactoylglutathione lyase (EC 4.4.1.5), encoded by WP_031434024.1 or WP_031434869.1.
- H2O + (R)-S-Lactoylglutathione -> Reduced glutathione + H+ + D-Lactate in the cytosol. Hydroxyacylglutathione hydrolase (EC 3.1.2.6), encoded by WP_031433613.1.